Organism: Zea mays B73
Source: MaizeGDB_E2P2_B73 E2P2 pathway table (computationally predicted pathway/genome database)

Reactions in order:
1. ammonium + L-glutamate + ATP => H+ + L-glutamine + ADP + phosphate (EC 6.3.1.2)
   enzyme: glutamine synthetase, encoded by Zm00001eb009090, Zm00001eb031620, Zm00001eb046790, Zm00001eb054990, Zm00001eb056640, Zm00001eb059870, Zm00001eb162900, Zm00001eb190340, Zm00001eb253820, Zm00001eb320250, Zm00001eb398810, Zm00001eb399860, Zm00001eb432580

Genes (13): Zm00001eb009090, Zm00001eb031620, Zm00001eb046790, Zm00001eb054990, Zm00001eb056640, Zm00001eb059870, Zm00001eb162900, Zm00001eb190340, Zm00001eb253820, Zm00001eb320250, Zm00001eb398810, Zm00001eb399860, Zm00001eb432580

This is the pathway L-glutamine biosynthesis I

Identifier: GLNSYN-PWY
Synonyms: L-glutamine - L-glutamate pathway
Pathway class: Ammonia Assimilation; L-glutamine Biosynthesis
Part of: ammonia assimilation cycle I
Linked pathways: L-glutamate -> L-glutamate Biosynthesis
Evidence in the reference record: experimental

Summary (from the reference record of this pathway):
In addition to be a building block for protein synthesis, glutamine, along with glutamate, asparagine, and aspartate are used to transport nitrogen through out the plant, and they represent 70% total free amino acids in Arabidopsis. Nitrogen is first assimilated from the soil into glutamine and glutamate via glutamine synthetase and glutamate synthase, and later into aspartate and asparagine via aspartate aminotransferase and asparagine synthetase. Plants have two types of glutamine synthetase isoenzymes: one located in the cytosol (GS1) and the other in the chloroplast (GS2). The Arabidopsis GS1 is encoded by a small family of five genes, whereas GS2 is encoded by a single gene. GS1 is the major form of glutamine synthetase detected in the root. In leaves, both GS1 and GS2 are abundant. GS1 is induced by sucrose. GS2 is induced by light (indeed phytochrome) and sucrose. The sucrose-inductions of GS1 and GS2 are at both mRNA and enzyme activity levels. In contrast, amino acids (aspartate, asparagine, glutamate and glutamine) were shown to have an antagonistic effect on the sucrose-induction of GS1 and GS2. Thus, the metabolic regulation of GS1 and GS2 in plant is controlled by the relative ratio of carbon versus nitrogen[PMID 10482686].
